Organism: Setaria italica
Source: MapMan bin assignment (PLAZA 5.0)

Catalytic component POL2/POLE1 (1):
Seita.1G170500

Non-catalytic component Dpb2 (1):
Seita.6G177100

Non-catalytic component Dpb4 (1):
Seita.2G133600

MapMan bin: Cell cycle organisation > DNA replication > elongation > DNA polymerase epsilon complex
Identifier: 13.2.3.3
Parent bin: Cell cycle organisation > DNA replication > elongation
Child terms with annotated genes: Cell cycle organisation > DNA replication > elongation > DNA polymerase epsilon complex > catalytic component POL2/POLE1 (1); Cell cycle organisation > DNA replication > elongation > DNA polymerase epsilon complex > non-catalytic component Dpb2 (1); Cell cycle organisation > DNA replication > elongation > DNA polymerase epsilon complex > non-catalytic component Dpb4 (1)
